AGORA2 Treponema denticola H 22: Transport, periplasmatic (part 1 of 2)
Organism: Treponema denticola H 22
262 reactions.

1. 1,2-Diacyl-sn-glycerol (dioctadecanoyl, n-C18:0) diffusion extracellular to periplasm (12DGR180tex)
   1,2-Diacyl-sn-glycerol (dioctadecanoyl, n-C18:0) [extracellular space] <=> 1,2-Diacyl-sn-glycerol (dioctadecanoyl, n-C18:0) [periplasm]

2. 1,2 diacylglycerol transport (extracellular to cytoplasm, n-C18:0), periplasmatic (12DGR180tipp)
   1,2-Diacyl-sn-glycerol (dioctadecanoyl, n-C18:0) [periplasm] => 1,2-Diacyl-sn-glycerol (dioctadecanoyl, n-C18:0) [cytosol]

3. meso-2,6-Diaminoheptanedioate diffusion extracellular to periplasm (26DAP_Mtex)
   meso-2,6-Diaminoheptanedioate [extracellular space] <=> meso-2,6-Diaminoheptanedioate [periplasm]

4. M-diaminopimelic acid ABC transport, periplasmatic (DAPabcpp)
   meso-2,6-Diaminoheptanedioate [periplasm] + ATP [cytosol] + H2O [cytosol] => meso-2,6-Diaminoheptanedioate [cytosol] + ADP [cytosol] + H+ [cytosol] + phosphate [cytosol]

5. acetaldehyde diffusion extracellular to periplasm (ACALDtex)
   Acetaldehyde [extracellular space] <=> Acetaldehyde [periplasm]

6. Acetaldehyde Reversible Transport, periplasmatic (ACALDtpp)
   Acetaldehyde [periplasm] <=> Acetaldehyde [cytosol]

7. N-acetyl-D-glucosamine diffusion extracellular to periplasm (ACGAMtex)
   N-acetyl-D-glucosamine [extracellular space] <=> N-acetyl-D-glucosamine [periplasm]

8. N-Acetyl-D-glucosamine transport via PEP:Pyr PTS, periplasmatic (ACGAptspp)
   N-acetyl-D-glucosamine [periplasm] + Phosphoenolpyruvate [cytosol] => N-acetyl-D-glucosamine 6-phosphate(2-) [cytosol] + Pyruvate [cytosol]

9. Transport of Pyruvate Reversible via Proton Symport, periplasmatic (PYRt2rpp)
   H+ [periplasm] + Pyruvate [periplasm] <=> H+ [cytosol] + Pyruvate [cytosol]

10. acetate diffusion extracellular to periplasm (ACtex)
   Acetate [extracellular space] <=> Acetate [periplasm]

11. acetate transporter, periplasmatic (ACtrpp)
   Acetate [periplasm] <=> Acetate [cytosol]

12. Adenine diffusion extracellular to periplasm (ADEtex)
   Adenine [extracellular space] <=> Adenine [periplasm]

13. Adenosine diffusion extracellular to periplasm (ADNtex)
   Adenosine [extracellular space] <=> Adenosine [periplasm]

14. Adenosine Transport Cnt3, periplasmatic (ADNCNT3tcpp)
   Adenosine [periplasm] + H+ [periplasm] <=> Adenosine [cytosol] + H+ [cytosol]

15. Adenosylcobalamin diffusion extracellular to periplasm (ADOCBLtex)
   Adenosylcobalamin [extracellular space] <=> Adenosylcobalamin [periplasm]

16. Adenosylcobalamin transport via ABC system, periplasmatic (ADOCBLabcpp)
   Adenosylcobalamin [periplasm] + ATP [cytosol] + H2O [cytosol] => Adenosylcobalamin [cytosol] + ADP [cytosol] + H+ [cytosol] + phosphate [cytosol]

17. L-alanyl-L-aspartate diffusion extracellular to periplasm (ALAASPtex)
   L-alanyl-L-aspartate [extracellular space] <=> L-alanyl-L-aspartate [periplasm]

18. L-alanyl-L-aspartate transport via ABC system, periplasmatic (ALAASPabcpp)
   L-alanyl-L-aspartate [periplasm] + ATP [cytosol] + H2O [cytosol] => ADP [cytosol] + L-alanyl-L-aspartate [cytosol] + H+ [cytosol] + phosphate [cytosol]

19. L-alanyl-L-glutamine diffusion extracellular to periplasm (ALAGLNtex)
   L-alanyl-L-glutamine [extracellular space] <=> L-alanyl-L-glutamine [periplasm]

20. L-alanyl-L-glutamine transport via ABC system, periplasmatic (ALAGLNabcpp)
   L-alanyl-L-glutamine [periplasm] + ATP [cytosol] + H2O [cytosol] => ADP [cytosol] + L-alanyl-L-glutamine [cytosol] + H+ [cytosol] + phosphate [cytosol]

21. L-alanyl-L-glutamate diffusion extracellular to periplasm (ALAGLUtex)
   L-alanyl-L-glutamate [extracellular space] <=> L-alanyl-L-glutamate [periplasm]

22. L-alanyl-L-glutamate transport via ABC system, periplasmatic (ALAGLUabcpp)
   L-alanyl-L-glutamate [periplasm] + ATP [cytosol] + H2O [cytosol] => ADP [cytosol] + L-alanyl-L-glutamate [cytosol] + H+ [cytosol] + phosphate [cytosol]

23. L-alanylglycine diffusion extracellular to periplasm (ALAGLYtex)
   L-alanylglycine [extracellular space] <=> L-alanylglycine [periplasm]

24. L-alanylglycine transport via ABC system, periplasmatic (ALAGLYabcpp)
   L-alanylglycine [periplasm] + ATP [cytosol] + H2O [cytosol] => ADP [cytosol] + L-alanylglycine [cytosol] + H+ [cytosol] + phosphate [cytosol]

25. L-alanyl-L-histidine diffusion extracellular to periplasm (ALAHIStex)
   L-alanyl-L-histidine [extracellular space] <=> L-alanyl-L-histidine [periplasm]

26. L-alanyl-L-histidine transport via ABC system, periplasmatic (ALAHISabcpp)
   L-alanyl-L-histidine [periplasm] + ATP [cytosol] + H2O [cytosol] => ADP [cytosol] + L-alanyl-L-histidine [cytosol] + H+ [cytosol] + phosphate [cytosol]

27. L-alanyl-L-leucine diffusion extracellular to periplasm (ALALEUtex)
   L-alanyl-L-leucine [extracellular space] <=> L-alanyl-L-leucine [periplasm]

28. L-alanyl-L-leucine transport via ABC system, periplasmatic (ALALEUabcpp)
   L-alanyl-L-leucine [periplasm] + ATP [cytosol] + H2O [cytosol] => ADP [cytosol] + L-alanyl-L-leucine [cytosol] + H+ [cytosol] + phosphate [cytosol]

29. L-alanyl-L-threonine diffusion extracellular to periplasm (ALATHRtex)
   L-alanyl-L-threonine [extracellular space] <=> L-alanyl-L-threonine [periplasm]

30. L-alanyl-L-threonine transport via ABC system, periplasmatic (ALATHRabcpp)
   L-alanyl-L-threonine [periplasm] + ATP [cytosol] + H2O [cytosol] => ADP [cytosol] + L-alanyl-L-threonine [cytosol] + H+ [cytosol] + phosphate [cytosol]

31. L-alanine diffusion extracellular to periplasm (ALA_Ltex)
   L-alanine [extracellular space] <=> L-alanine [periplasm]

32. L-Alanine Reversible Transport via Proton Symport, periplasmatic (ALAt2rpp)
   L-alanine [periplasm] + H+ [periplasm] <=> L-alanine [cytosol] + H+ [cytosol]

33. Arbutin diffusion extracellular to periplasm (ARBTtex)
   Arbutin [extracellular space] <=> Arbutin [periplasm]

34. arbutin transport via PEP:Pyr PTS, periplasmatic (ARBTptspp)
   Arbutin [periplasm] + Phosphoenolpyruvate [cytosol] => Arbutin 6-phosphate [cytosol] + Pyruvate [cytosol]

35. L-arginine diffusion extracellular to periplasm (ARG_Ltex)
   L-arginine [extracellular space] <=> L-arginine [periplasm]

36. L-arganine reversible transport via proton symport, periplasmatic (ARGt2rpp)
   L-arginine [periplasm] + H+ [periplasm] <=> L-arginine [cytosol] + H+ [cytosol]

37. Arsenobetaine diffusion extracellular to periplasm (ARSENBtex)
   Arsenobetaine [extracellular space] <=> Arsenobetaine [periplasm]

38. arsenobetaine transport in via proton symport, periplasmatic (ARSENBt2pp)
   Arsenobetaine [periplasm] + H+ [periplasm] <=> Arsenobetaine [cytosol] + H+ [cytosol]

39. L-asparagine diffusion extracellular to periplasm (ASN_Ltex)
   L-asparagine [extracellular space] <=> L-asparagine [periplasm]

40. L-asparagine reversible transport via proton symport, periplasmatic (ASNt2rpp)
   L-asparagine [periplasm] + H+ [periplasm] <=> L-asparagine [cytosol] + H+ [cytosol]

41. arsenite diffusion extracellular to periplasm (ASO3tex)
   arsenite [extracellular space] <=> arsenite [periplasm]

42. arsenite transport via diffusion, periplasmatic (ASO3tpp)
   arsenite [periplasm] <=> arsenite [cytosol]

43. arsenate diffusion extracellular to periplasm (ASO4tex)
   arsenate [extracellular space] <=> arsenate [periplasm]

44. Arsenate transport via permease, periplasmatic (ASO4tpp)
   arsenate [periplasm] <=> arsenate [cytosol]

45. Biotin diffusion extracellular to periplasm (BTNtex)
   Biotin [extracellular space] <=> Biotin [periplasm]

46. Biotin transport via ABC system, periplasmatic (BTNabcpp)
   ATP [cytosol] + Biotin [periplasm] + H2O [cytosol] => ADP [cytosol] + Biotin [cytosol] + H+ [cytosol] + phosphate [cytosol]

47. butyrate diffusion extracellular to periplasm (BUTtex)
   Butyrate [extracellular space] <=> Butyrate [periplasm]

48. Butyrate Transport via Proton Symport, Reversible, periplasmatic (BUTt2rpp)
   Butyrate [periplasm] + H+ [periplasm] <=> Butyrate [cytosol] + H+ [cytosol]

49. calcium(2+) diffusion extracellular to periplasm (CA2tex), EC 3.6.3.8
   calcium(2+) [extracellular space] <=> calcium(2+) [periplasm]

50. Calcium transport via proton antiport, irreversible, periplasmatic (CAt4ipp)
   calcium(2+) [periplasm] + H+ [cytosol] => calcium(2+) [cytosol] + H+ [periplasm]

51. Cob(I)alamin diffusion extracellular to periplasm (CBL1tex)
   Cob(I)alamin [extracellular space] <=> Cob(I)alamin [periplasm]

52. Cob(1)alamin transport via ABC system, periplasmatic (CBL1abcpp), EC 3.6.3.33
   ATP [cytosol] + Cob(I)alamin [periplasm] + H2O [cytosol] => ADP [cytosol] + Cob(I)alamin [cytosol] + H+ [cytosol] + phosphate [cytosol]

53. Cob(II)alamin diffusion extracellular to periplasm (CBL2tex)
   Cob(II)alamin [extracellular space] <=> Cob(II)alamin [periplasm]

54. Cob(II)alamin transport via ABC system, periplasmatic (CBL2abcpp)
   ATP [cytosol] + Cob(II)alamin [periplasm] + H2O [cytosol] => ADP [cytosol] + Cob(II)alamin [cytosol] + H+ [cytosol] + phosphate [cytosol]

55. cadmium transport out via ABC system, periplasmatic (CD2abc1pp)
   ATP [cytosol] + Cadmium [cytosol] + H2O [cytosol] => ADP [cytosol] + Cadmium [periplasm] + H+ [cytosol] + phosphate [cytosol]

56. Cadmium diffusion extracellular to periplasm (CD2tex)
   Cadmium [extracellular space] <=> Cadmium [periplasm]

57. L-cysteinylglycine diffusion extracellular to periplasm (CGLYtex)
   L-cysteinylglycine [extracellular space] <=> L-cysteinylglycine [periplasm]

58. L-cysteinylglycine transport via ABC system, periplasmatic (CGLYabcpp)
   ATP [cytosol] + L-cysteinylglycine [periplasm] + H2O [cytosol] => ADP [cytosol] + L-cysteinylglycine [cytosol] + H+ [cytosol] + phosphate [cytosol]

59. Cholesterol uptake (extracellular), periplasmatic (CHSTEROLuppp)
   cholesterol [periplasm] => cholesterol [cytosol]

60. Citrate diffusion extracellular to periplasm (CITtex)
   Citrate [extracellular space] <=> Citrate [periplasm]

61. Active Transport, periplasmatic (r1088pp)
   Citrate [periplasm] + H+ [periplasm] <=> Citrate [cytosol] + H+ [cytosol]

62. Chloride diffusion extracellular to periplasm (CLtex)
   Chloride [extracellular space] <=> Chloride [periplasm]

63. Major Facilitator(MFS) TCDB:2.A.1.14.6, periplasmatic (r2137pp)
   Chloride [periplasm] <=> Chloride [cytosol]

64. carbon dioxide diffusion extracellular to periplasm (CO2tex)
   CO2 [extracellular space] <=> CO2 [periplasm]

65. CO2 Transporter via Diffusion, periplasmatic (CO2tpp)
   CO2 [periplasm] <=> CO2 [cytosol]

66. Co2+ diffusion extracellular to periplasm (COBALT2tex)
   Co2+ [extracellular space] <=> Co2+ [periplasm]

67. cobalt transport in/out via permease (no H+), periplasmatic (COBALTt5pp)
   Co2+ [cytosol] <=> Co2+ [periplasm]

68. chromate transport out via proton antiport, periplasmatic (CRO4t3pp)
   chromate [cytosol] + H+ [periplasm] <=> chromate [periplasm] + H+ [cytosol]

69. chromate diffusion extracellular to periplasm (CRO4tex)
   chromate [extracellular space] <=> chromate [periplasm]

70. Cu2+ diffusion extracellular to periplasm (CU2tex)
   Cu2+ [extracellular space] <=> Cu2+ [periplasm]

71. Copper transport via ABC system, periplasmatic (Cuabcpp)
   ATP [cytosol] + Cu2+ [periplasm] + H2O [cytosol] => ADP [cytosol] + Cu2+ [cytosol] + H+ [cytosol] + phosphate [cytosol]

72. Copper export via ATPase, periplasmatic (Cut1pp)
   ATP [cytosol] + Cu2+ [cytosol] + H2O [cytosol] => ADP [cytosol] + Cu2+ [periplasm] + H+ [cytosol] + phosphate [cytosol]

73. L-cysteine diffusion extracellular to periplasm (CYS_Ltex)
   L-cysteine [extracellular space] <=> L-cysteine [periplasm]

74. L-cysteine reversible transport via proton symport, periplasmatic (CYSt2rpp)
   L-cysteine [periplasm] + H+ [periplasm] <=> L-cysteine [cytosol] + H+ [cytosol]

75. 2-deoxy-D-ribose diffusion extracellular to periplasm (DRIBtex)
   2-deoxy-D-ribose [extracellular space] <=> 2-deoxy-D-ribose [periplasm]

76. Deoxyribose transport via ABC system, periplasmatic (DRIBabcpp)
   ATP [cytosol] + 2-deoxy-D-ribose [periplasm] + H2O [cytosol] => ADP [cytosol] + 2-deoxy-D-ribose [cytosol] + H+ [cytosol] + phosphate [cytosol]

77. ethanol diffusion extracellular to periplasm (ETOHtex)
   Ethanol [extracellular space] <=> Ethanol [periplasm]

78. ethanol reversible transport via proton symport, periplasmatic (ETOHt2rpp)
   Ethanol [periplasm] + H+ [periplasm] <=> Ethanol [cytosol] + H+ [cytosol]

79. Fe2+ diffusion extracellular to periplasm (FE2tex)
   Fe2+ [extracellular space] <=> Fe2+ [periplasm]

80. iron (II) transport via ABC system, periplasmatic (FE2abcpp)
   ATP [cytosol] + Fe2+ [periplasm] + H2O [cytosol] => ADP [cytosol] + Fe2+ [cytosol] + H+ [cytosol] + phosphate [cytosol]

81. Fe3+ diffusion extracellular to periplasm (FE3tex)
   Fe3+ [extracellular space] <=> Fe3+ [periplasm]

82. iron (III) transport via ABC system, periplasmatic (FE3abcpp), EC 3.6.3.30
   ATP [cytosol] + Fe3+ [periplasm] + H2O [cytosol] => ADP [cytosol] + Fe3+ [cytosol] + H+ [cytosol] + phosphate [cytosol]

83. Folate diffusion extracellular to periplasm (FOLtex)
   Folate [extracellular space] <=> Folate [periplasm]

84. FOLt, periplasmatic (FOLtpp)
   Folate [periplasm] + H+ [periplasm] <=> Folate [cytosol] + H+ [cytosol]

85. Formate diffusion extracellular to periplasm (FORtex)
   Formate [extracellular space] <=> Formate [periplasm]

86. formate transport via diffusion, periplasmatic (FORtpp)
   Formate [periplasm] <=> Formate [cytosol]

87. D-Fructose diffusion extracellular to periplasm (FRUtex)
   D-Fructose [extracellular space] <=> D-Fructose [periplasm]

88. D-fructose transport via PEP:Pyr PTS, periplasmatic (FRUptspp)
   D-Fructose [periplasm] + Phosphoenolpyruvate [cytosol] => D-Fructose 1-phosphate [cytosol] + Pyruvate [cytosol]

89. Fumarate diffusion extracellular to periplasm (FUMtex)
   Fumarate [extracellular space] <=> Fumarate [periplasm]

90. fumarate irreversible transport via symport, periplasmatic (FUMt2pp)
   Fumarate [periplasm] + H+ [periplasm] => Fumarate [cytosol] + H+ [cytosol]

91. galactitol diffusion extracellular to periplasm (GALTtex)
   galactitol [extracellular space] <=> galactitol [periplasm]

92. Galactitol transport via PEP:Pyr PTS, periplasmatic (GALTptspp)
   galactitol [periplasm] + Phosphoenolpyruvate [cytosol] => Galactitol 1-phosphate [cytosol] + Pyruvate [cytosol]

93. D-Galactose diffusion extracellular to periplasm (GALtex)
   D-Galactose [extracellular space] <=> D-Galactose [periplasm]

94. D-galactose transport via ABC system, periplasmatic (GALabcpp), EC 3.6.3.17
   ATP [cytosol] + D-Galactose [periplasm] + H2O [cytosol] => ADP [cytosol] + D-Galactose [cytosol] + H+ [cytosol] + phosphate [cytosol]

95. D-Glucosamine diffusion extracellular to periplasm (GAMtex)
   D-Glucosamine [extracellular space] <=> D-Glucosamine [periplasm]

96. D-glucosamine transport via PEP:Pyr PTS, periplasmatic (GAMptspp)
   D-Glucosamine [periplasm] + Phosphoenolpyruvate [cytosol] => D-Glucosamine 6-phosphate [cytosol] + Pyruvate [cytosol]

97. D-glucose diffusion extracellular to periplasm (GLC_Dtex)
   D-glucose [extracellular space] <=> D-glucose [periplasm]

98. D-glucose transport via ABC system, periplasmatic (GLCabcpp), EC 3.6.3.17
   ATP [cytosol] + D-glucose [periplasm] + H2O [cytosol] => ADP [cytosol] + D-glucose [cytosol] + H+ [cytosol] + phosphate [cytosol]

99. D-glucose transport via PEP:Pyr PTS, periplasmatic (GLCptspp)
   D-glucose [periplasm] + Phosphoenolpyruvate [cytosol] => D-Glucose 6-phosphate [cytosol] + Pyruvate [cytosol]

100. L-glutamine diffusion extracellular to periplasm (GLN_Ltex)
   L-glutamine [extracellular space] <=> L-glutamine [periplasm]

101. L-glutamine reversible transport via proton symport, periplasmatic (GLNt2rpp)
   L-glutamine [periplasm] + H+ [periplasm] <=> L-glutamine [cytosol] + H+ [cytosol]

102. Glutarate diffusion extracellular to periplasm (GLUTARtex)
   Glutarate [extracellular space] <=> Glutarate [periplasm]

103. Glutarate transport via proton symport, reversible, periplasmatic (GLUTARt2rpp)
   Glutarate [periplasm] + H+ [periplasm] <=> Glutarate [cytosol] + H+ [cytosol]

104. L-glutamate diffusion extracellular to periplasm (GLU_Ltex)
   L-glutamate [extracellular space] <=> L-glutamate [periplasm]

105. L-glutamate transport via proton symport, reversible, periplasmatic (GLUt2rpp)
   L-glutamate [periplasm] + H+ [periplasm] <=> L-glutamate [cytosol] + H+ [cytosol]

106. Na+/glutamate symport (reversible), periplasmatic (GLUt4rpp)
   L-glutamate [periplasm] + Sodium [periplasm] <=> L-glutamate [cytosol] + Sodium [cytosol]

107. Glycyl-L-asparagine diffusion extracellular to periplasm (GLYASNtex)
   Glycyl-L-asparagine [extracellular space] <=> Glycyl-L-asparagine [periplasm]

108. Glycyl-L-asparagine transport via ABC system, periplasmatic (GLYASNabcpp)
   ATP [cytosol] + Glycyl-L-asparagine [periplasm] + H2O [cytosol] => ADP [cytosol] + Glycyl-L-asparagine [cytosol] + H+ [cytosol] + phosphate [cytosol]

109. Glycyl-L-aspartate diffusion extracellular to periplasm (GLYASPtex)
   Glycyl-L-aspartate [extracellular space] <=> Glycyl-L-aspartate [periplasm]

110. Glycyl-L-aspartate transport via ABC system, periplasmatic (GLYASPabcpp)
   ATP [cytosol] + Glycyl-L-aspartate [periplasm] + H2O [cytosol] => ADP [cytosol] + Glycyl-L-aspartate [cytosol] + H+ [cytosol] + phosphate [cytosol]

111. glycine betaine diffusion extracellular to periplasm (GLYBtex)
   glycine betaine [extracellular space] <=> glycine betaine [periplasm]

112. Glycine betaine transport via ABC system, periplasmatic (GLYBabcpp)
   ATP [cytosol] + glycine betaine [periplasm] + H2O [cytosol] => ADP [cytosol] + glycine betaine [cytosol] + H+ [cytosol] + phosphate [cytosol]

113. Glycine betaine transport via proton symport, reversible, periplasmatic (GLYBt2rpp)
   glycine betaine [periplasm] + H+ [periplasm] <=> glycine betaine [cytosol] + H+ [cytosol]

114. Gly-Cys diffusion extracellular to periplasm (GLYCYStex)
   Gly-Cys [extracellular space] <=> Gly-Cys [periplasm]

115. Gly-Cys ABC transporter, periplasmatic (GLYCYSabcpp)
   ATP [cytosol] + Gly-Cys [periplasm] + H2O [cytosol] => ADP [cytosol] + Gly-Cys [cytosol] + H+ [cytosol] + phosphate [cytosol]

116. Glycyl-L-glutamine diffusion extracellular to periplasm (GLYGLNtex)
   Glycyl-L-glutamine [extracellular space] <=> Glycyl-L-glutamine [periplasm]

117. Glycyl-L-glutamine transport via ABC system, periplasmatic (GLYGLNabcpp)
   ATP [cytosol] + Glycyl-L-glutamine [periplasm] + H2O [cytosol] => ADP [cytosol] + Glycyl-L-glutamine [cytosol] + H+ [cytosol] + phosphate [cytosol]

118. Glycyl-L-glutamate diffusion extracellular to periplasm (GLYGLUtex)
   Glycyl-L-glutamate [extracellular space] <=> Glycyl-L-glutamate [periplasm]

119. Glycyl-L-glutamate transport via ABC system, periplasmatic (GLYGLUabcpp)
   ATP [cytosol] + Glycyl-L-glutamate [periplasm] + H2O [cytosol] => ADP [cytosol] + Glycyl-L-glutamate [cytosol] + H+ [cytosol] + phosphate [cytosol]

120. Glycylleucine diffusion extracellular to periplasm (GLYLEUtex)
   Glycylleucine [extracellular space] <=> Glycylleucine [periplasm]

121. Transport of Glycylleucine by the Apical Pept1 Amino Acid Transporters, periplasmatic (GLYLEUPEPT1tcpp)
   Glycylleucine [periplasm] + H+ [periplasm] => Glycylleucine [cytosol] + H+ [cytosol]

122. Glycyl-L-methionine diffusion extracellular to periplasm (GLYMETtex)
   Glycyl-L-methionine [extracellular space] <=> Glycyl-L-methionine [periplasm]

123. Glycyl-L-methionine transport via ABC system, periplasmatic (GLYMETabcpp)
   ATP [cytosol] + Glycyl-L-methionine [periplasm] + H2O [cytosol] => ADP [cytosol] + Glycyl-L-methionine [cytosol] + H+ [cytosol] + phosphate [cytosol]

124. Glycylphenylalanine diffusion extracellular to periplasm (GLYPHEtex)
   Glycylphenylalanine [extracellular space] <=> Glycylphenylalanine [periplasm]

125. Glycyl-L-phenylalanine transport via ABC system, periplasmatic (GLYPHEabcpp)
   ATP [cytosol] + Glycylphenylalanine [periplasm] + H2O [cytosol] => ADP [cytosol] + Glycylphenylalanine [cytosol] + H+ [cytosol] + phosphate [cytosol]

126. Glycylproline diffusion extracellular to periplasm (GLYPROtex)
   Glycylproline [extracellular space] <=> Glycylproline [periplasm]

127. Glycyl-L-proline transport via ABC system, periplasmatic (GLYPROabcpp)
   ATP [cytosol] + Glycylproline [periplasm] + H2O [cytosol] => ADP [cytosol] + Glycylproline [cytosol] + H+ [cytosol] + phosphate [cytosol]